# Vesicle trafficking > post-Golgi trafficking > coat protein recruiting > ARF-GTPase guanyl-nucleotide exchange

Organism: Pisum sativum
Source: MapMan bin assignment (PLAZA 5.0)

Vesicle trafficking > post-Golgi trafficking > coat protein recruiting > ARF-GTPase guanyl-nucleotide exchange > ARF-GEF factor (GBF) (4):
- Psat0s1294g0200
- Psat0s3334g0040
- Psat0s3984g0040
- Psat1g040480

Vesicle trafficking > post-Golgi trafficking > coat protein recruiting > ARF-GTPase guanyl-nucleotide exchange > ARF-GEF factor (BIG) (5):
Psat1g107360, Psat2g000400, Psat3g115480, Psat4g020000, Psat4g195280

Identifier: 22.3.2.2
Parent bin: Vesicle trafficking > post-Golgi trafficking > coat protein recruiting
Child terms with annotated genes: Vesicle trafficking > post-Golgi trafficking > coat protein recruiting > ARF-GTPase guanyl-nucleotide exchange > ARF-GEF factor (GBF) (4); Vesicle trafficking > post-Golgi trafficking > coat protein recruiting > ARF-GTPase guanyl-nucleotide exchange > ARF-GEF factor (BIG) (5)
